Organism: Camptotheca acuminata
Source: CacuminataCyc enzyme list, placed on PMN pathways by enzyme name (computationally predicted pathway/genome database)

Steps:
1. L-serine + acetyl-CoA => O-acetyl-L-serine + coenzyme A (EC 2.3.1.30)
   enzyme: serine acetyltransferase, encoded by CACGENE09171, CACGENE09622, CACGENE15216, CACGENE15679, CACGENE17914, CACGENE02329, CACGENE06846
2. O-acetyl-L-serine + hydrogen selenide => L-selenocysteine + acetate + H+ (EC 2.5.1.47)
   no enzyme is linked to this step in the database
3. L-selenocysteine + O-phospho-L-homoserine => phosphate + L-selenocystathionine (EC 2.5.1)
   no enzyme is linked to this step in the database
4. L-selenocystathionine + H2O => seleno-L-homocysteine + pyruvate + ammonium (EC 4.4.1.13)
   enzyme: cysteine-S-conjugate beta-lyase, encoded by CACGENE07493, CACGENE07994, CACGENE08227, CACGENE08905, CACGENE26408, CACGENE09159, CACGENE09728, CACGENE09736, CACGENE10033, CACGENE10047, CACGENE10448, CACGENE10554, CACGENE10614, CACGENE27053, CACGENE11060, CACGENE11591, CACGENE11945, CACGENE12218, CACGENE12437, CACGENE12650, CACGENE13235, CACGENE13486, CACGENE13912, CACGENE14168, CACGENE14322, CACGENE14536, CACGENE15106, CACGENE15403, CACGENE16483, CACGENE17022, CACGENE17224, CACGENE17754, CACGENE18022, CACGENE18276, CACGENE18578, CACGENE18589, CACGENE00561, CACGENE19118, CACGENE19373, CACGENE19528, CACGENE19529, CACGENE00954, CACGENE19723, CACGENE01048, CACGENE01310, CACGENE01563, CACGENE21048, CACGENE21050, CACGENE02114, CACGENE21051, CACGENE02228, CACGENE02285, CACGENE02554, CACGENE22120, CACGENE02937, CACGENE22623, CACGENE03532, CACGENE23037, CACGENE23038, CACGENE03860, CACGENE23447, CACGENE23482, CACGENE03905, CACGENE04232, CACGENE04234, CACGENE04242, CACGENE24129, CACGENE24153, CACGENE04689, CACGENE04789, CACGENE05371, CACGENE24713, CACGENE05570, CACGENE05582, CACGENE05595, CACGENE24842, CACGENE24843, CACGENE24844, CACGENE24847, CACGENE05855, CACGENE05887, CACGENE05901, CACGENE24882, CACGENE24884, CACGENE06760, CACGENE06965, CACGENE06973, CACGENE07141, CACGENE07153
5. seleno-L-homocysteine + 5-methyltetrahydropteroyl tri-L-glutamate => L-selenomethionine + tetrahydropteroyl tri-L-glutamate (EC 2.1.1.14)
   no enzyme is linked to this step in the database

Genes (96): CACGENE09171, CACGENE09622, CACGENE15216, CACGENE15679, CACGENE17914, CACGENE02329, CACGENE06846, CACGENE07493, CACGENE07994, CACGENE08227, CACGENE08905, CACGENE26408, CACGENE09159, CACGENE09728, CACGENE09736, CACGENE10033, CACGENE10047, CACGENE10448, CACGENE10554, CACGENE10614, CACGENE27053, CACGENE11060, CACGENE11591, CACGENE11945, CACGENE12218, CACGENE12437, CACGENE12650, CACGENE13235, CACGENE13486, CACGENE13912, CACGENE14168, CACGENE14322, CACGENE14536, CACGENE15106, CACGENE15403, CACGENE16483, CACGENE17022, CACGENE17224, CACGENE17754, CACGENE18022, CACGENE18276, CACGENE18578, CACGENE18589, CACGENE00561, CACGENE19118, CACGENE19373, CACGENE19528, CACGENE19529, CACGENE00954, CACGENE19723, CACGENE01048, CACGENE01310, CACGENE01563, CACGENE21048, CACGENE21050, CACGENE02114, CACGENE21051, CACGENE02228, CACGENE02285, CACGENE02554, CACGENE22120, CACGENE02937, CACGENE22623, CACGENE03532, CACGENE23037, CACGENE23038, CACGENE03860, CACGENE23447, CACGENE23482, CACGENE03905, CACGENE04232, CACGENE04234, CACGENE04242, CACGENE24129, CACGENE24153, CACGENE04689, CACGENE04789, CACGENE05371, CACGENE24713, CACGENE05570, CACGENE05582, CACGENE05595, CACGENE24842, CACGENE24843, CACGENE24844, CACGENE24847, CACGENE05855, CACGENE05887, CACGENE05901, CACGENE24882, CACGENE24884, CACGENE06760, CACGENE06965, CACGENE06973, CACGENE07141, CACGENE07153

Pathway name: seleno-amino acid biosynthesis (plants)

Identifier: PWY-6936
Synonyms: Se-amino acid biosynthesis; L-selenocysteine and L-selenomethionine biosynthesis
Pathway class: Other Amino Acid Biosynthesis
Evidence in the reference record: computational

Summary (from the reference record of this pathway):
General Background Selenium is an essential micronutrient for animals and humans but has not yet been proven to be an essential micronutrient for land plants [PMID 11683552, 16307305]. There is evidence, however, of Chlamydomonas proteins that contains a selenocysteine residue suggesting that algal species might also require Se0 [PMID 17105189, 12110581]. The health requirement of Se0 for humans and animals can be met by crops and forage plants that contain selenocompounds. Helianthus annuus among the oilseed crops was shown to be a good source for this micronutrient [PMID 15012198]. In addition, there is evidence that certain seleno-compounds, including selenomethionine, have anti-carcinogenic properties [PMID 14748935]. Despite its importance as a micronutrient, higher concentrations of Se0 are toxic to humans, other animals, and plants largely because transporters and enzymes involved in sulfur and sulfo-compound metabolism can often erroneously substitute Se0 for sulfur and can misincorporate seleno-amino acids into proteins [PMID 21913064, 12753978, 16661781]. In general, plants take up both selenate and selenite from soil. A series of reduction steps converts selenate to selenide / hydrogen selenide and this is assimilated into the seleno-amino acids selenocysteine and selenomethionine [PMID 19309459]. In Se accumulator plants, these seleno-amino acids may be modified to create organic seleno-compounds for storage. Seasonal weeds like Silene gallica and Avena sterilis ludoviciana along with perennial weeds like Cirsium arvense employ this strategy and accumulate high amounts of Se0 [PMID 19800657]. Se accumulation can help to protect plants against attacks by prairie dogs, insects, and fungi (see refs in [PMID 21628258]). Other plants, like Arabidopsis thaliana col generate seleno-compounds as well, but rather than storing them, they transform them into less toxic volatile compounds such as dimethyl selenide (DMSe) that can then be released from the plants [PMID 10759525]. This process is also called phytovolatilization [PMID 19656903]. While these strategies directly benefit the plants that employ them, they can also be put to use for the phytoremediation of seleniferous soils that contain dangerously high amounts of Se0. Numerous insights into endogenous seleno-compound metabolism in plants have been gained through efforts to engineer plants that show improved selenium phytoremediation abilities [PMID 15005814, 19800657, 19893365, 17445958, 10759525]. About this pathway Selenocysteine formation likely parallels the cysteine biosynthetic pathway in plants, and may use many of the same enzymes.The first step in cysteine biosynthesis involes a serine acetyltransferase (SAT). While there is definite evidence of enzymes capable of producing O-acetyl-L-serine in Arabidopsis and many other plant species, these enzymes have not yet been explicitly linked to selenium metabolism in planta. In fact, when SAT activity is compared across different Astragalus species that accumulate vastly different levels of selenium, no correlation is detected [PMID 15941393]. Selenocysteine formation is likely to be catalyzed by O-acetyl-L-serine (thiol) lyase (OAS-TL) enzymes and selenocysteine production in the presence of O-acteyl-serine has been measured in a number of plants including including Pisum sativum (pea), clover, and several Astralagus species. This activity could be competitively inhibited by sulfur, and conversely, cysteine biosynthesis could be competetively inhibited by selenium, arguing that these reactions are catalyzed by the same enzymes. Direct evidence for OAS-TL-based production of selenocysteine has only been demonstrated in the bacteria Paracoccus denitrificans to date [PMID 14692], but it is likely that plant OAS-TLs catalyze this reaction, too. L-selenocystathionine production probably depends on the activity of the cystathionine synthase enzymes that play a comparable role in sulfate metabolism. Over-expression of an Arabidopsis CGS1 enzyme in Brassica juncea appears to increase flux through this pathway and leads to higher levels of volatile selenium compound production [PMID 14618405]. Evidence for activity of the next enzyme in the pathway, β-(seleno)cystathionine lyase can be detected in plant extracts from several species including selenium non-accumulators, such as spinach (see L-cystathione β-lyase / β L-selenocystathionase ), pea and Se accumulators, such as Astragalus bisulcatus. As seen for many other enzymes in this pathway, it is active with both the sulfur and selenium analogs. The final step toward selenomethionine biosynthesis could be catalyzed by at least three different types of enzymes if the proteins involved in methionine biosynthesis II also participate in selenomethionine (Se-Met) metabolism. For instance, E.coli has both cobalamin-dependent (2.1.1.13) and cobalamin-independent enzymes (2.1.1.14) that can catalyze the formation of Se-Met [PMID 11078203]. No cobalamin-independent candidates have been found in Arabidopsis. On the other hand, it does have three cobalamin-independent methionine synthases (see 2.1.14) which could also potentially accept selenohomocysteine, but their role in seleno-amino acid biosynthesis has not yet been tested [PMID 15024005]. These seleno-amino acids can be misincorporated during protein synthesis. To prevent this, selenium accumulating or hyperaccumulating plants typically transform them into non-coding seleno-amino acids, such as Se-methylselenocysteine or other related compounds. Non-accumulating plants employ a different strategy and further metabolize these seleno-amino acids into the production of volatile compounds that can be released into the atmosphere [PMID 16307305].
